FAD biosynthesis in Paraphotobacterium marinum

Class: Cofactor biosynthesis. Proteins placed by automatic annotation (unreviewed entries).

Sub-pathway: FAD from FMN
Step 1 of 1: FAD synthase (EC 2.7.7.2); riboflavin kinase (EC 2.7.1.26). Genes: ribF (CF386_04735, A0A220VDL2)
  FMN + ATP + H(+) = FAD + diphosphate [RHEA:17237]
  riboflavin + ATP = FMN + ADP + H(+) [RHEA:14357]
